Organism: Ceratophyllum demersum
Source: MapMan bin assignment (PLAZA 5.0)

Genes assigned to this bin (1):
- CDE05G0682

MapMan bin: Protein modification > lipidation > glycophosphatidylinositol (GPI) anchor addition > GPI transamidase complex > component PIG-T
Identifier: 18.3.4.2.3
Parent bin: Protein modification > lipidation > glycophosphatidylinositol (GPI) anchor addition > GPI transamidase complex
